One subsystem of phaeogem Chordaria linearis, a genome-scale metabolic model of Chordaria linearis: 4 reactions and 7 genes.

- H+ + pyruvate + 2-oxobutanoate -> (S)-2-aceto-2-hydroxybutanoate + CO2 in the cytosol. 2-aceto-2-hydroxy-butyrate synthase, encoded by C_linearis_contig159_3528_1.
- L-isoleucine + 2-oxoglutarate <-> L-glutamate + (3S)-3-methyl-2-oxopentanoate in the cytosol. L-Isoleucine:2-oxoglutarate aminotransferase, encoded by (C_linearis_contig71_14799_1) or (C_linearis_contig31_8298_1) or (C_linearis_contig71_14794_1).
- (R)-2,3-dihydroxy-3-methylpentanoate -> (3S)-3-methyl-2-oxopentanoate + H2O in the cytosol. 2,3-Dihydroxy-3-methylvalerate dehydratase, encoded by C_linearis_contig16_3785_1.
- (R)-citramalate <-> citraconate + H2O in the cytosol. (R)-2-Methylmalate hydro-lyase, encoded by (C_linearis_contig12_1863_1) or (C_linearis_contig71_14826_1).

Genes: C_linearis_contig159_3528_1, C_linearis_contig71_14799_1, C_linearis_contig31_8298_1, C_linearis_contig71_14794_1, C_linearis_contig16_3785_1, C_linearis_contig12_1863_1, C_linearis_contig71_14826_1

Subsystem: L-isoleucine biosynthesis II